EMBL GEMs Patulibacter medicamentivorans I11: Tyrosine, Tryptophan, and Phenylalanine Metabolism
Organism: Patulibacter medicamentivorans I11
19 reactions and 28 genes.
The model file names no subsystems; reactions are grouped by the subsystem or pathway that their identifiers have in BiGG, VMH, KEGG or MetaCyc, so a group may be only a fragment of its pathway.

- D-Erythrose 4-phosphate + H2O + Phosphoenolpyruvate → 2-Dehydro-3-deoxy-D-arabino-heptonate 7-phosphate + Phosphate in the cytosol. 3-deoxy-D-arabino-heptulosonate 7-phosphate synthetase (EC 2.5.1.54), encoded by WP_007569549.1 or WP_007578319.1 or WP_040598462.1.
- 2-Dehydro-3-deoxy-D-arabino-heptonate 7-phosphate → 3-Dehydroquinate + Phosphate in the cytosol. 3-dehydroquinate synthase (EC 4.2.3.4), encoded by WP_007579637.1.
- 3-Dehydroquinate → 3-Dehydroshikimate + H2O in the cytosol. 3-dehydroquinate dehydratase, irreversible (EC 4.2.1.10), encoded by WP_007578395.1 or WP_007579634.1.
- 3-Dehydroshikimate + H+ + NADPH ⇌ NADP+ + Shikimate in the cytosol. Shikimate dehydrogenase (EC 1.1.1.282), encoded by WP_007571914.1.
- ATP + Shikimate → ADP + H+ + Shikimate 5-phosphate in the cytosol. Shikimate kinase (EC 2.7.1.71), no gene assigned.
- Phosphoenolpyruvate + Shikimate 5-phosphate ⇌ 5-O-(1-Carboxyvinyl)-3-phosphoshikimate + Phosphate in the cytosol. 3-phosphoshikimate 1-carboxyvinyltransferase (EC 2.5.1.19), encoded by WP_007571474.1.
- 5-O-(1-Carboxyvinyl)-3-phosphoshikimate → Chorismate + Phosphate in the cytosol. Chorismate synthase (EC 4.2.3.5), encoded by WP_007578314.1 or WP_007579641.1.
- Chorismate + L-Glutamine → Anthranilate + L-Glutamate + H+ + Pyruvate in the cytosol. Anthranilate synthase (EC 4.1.3.27), encoded by WP_007570851.1 or (WP_007571089.1 and WP_040598205.1).
- Anthranilate + 5-Phospho-alpha-D-ribose 1-diphosphate → Diphosphate + N-(5-Phospho-D-ribosyl)anthranilate in the cytosol. Anthranilate phosphoribosyltransferase (EC 2.4.2.18), encoded by WP_007571093.1 or WP_007578316.1.
- N-(5-Phospho-D-ribosyl)anthranilate → 1-(2-Carboxyphenylamino)-1-deoxy-D-ribulose 5-phosphate in the cytosol. Phosphoribosylanthranilate isomerase (irreversible) (EC 5.3.1.24), encoded by WP_007571104.1.
- 1-(2-Carboxyphenylamino)-1-deoxy-D-ribulose 5-phosphate + H+ → C'-(3-Indolyl)-glycerol 3-phosphate + CO2 + H2O in the cytosol. Indole-3-glycerol-phosphate synthase (EC 4.1.1.48), encoded by WP_007571095.1 or WP_007578315.1.
- C'-(3-Indolyl)-glycerol 3-phosphate + L-Serine → Glyceraldehyde 3-phosphate + H2O + L-Tryptophan in the cytosol. Tryptophan synthase (indoleglycerol phosphate) (EC 4.2.1.20), encoded by WP_007571106.1 and WP_007571107.1.
- C'-(3-Indolyl)-glycerol 3-phosphate → Glyceraldehyde 3-phosphate + Indole in the cytosol. Tryptophan synthase (indoleglycerol phosphate) (EC 4.2.1.20), encoded by WP_007571107.1.
- Indole + L-Serine → H2O + L-Tryptophan in the cytosol. Tryptophan synthase (indole) (EC 4.2.1.20), encoded by WP_007571106.1.
- 2-Oxoglutarate + L-Phenylalanine ⇌ L-Glutamate + Phenylpyruvate in the cytosol. Phenylalanine transaminase (EC 2.6.1.9), encoded by WP_007571304.1 or WP_007571492.1 or WP_007572141.1 or WP_007576051.1 or WP_007577683.1 or WP_050897072.1.
- 2-Oxoglutarate + L-Tyrosine ⇌ 3-(4-Hydroxyphenyl)pyruvate + L-Glutamate in the cytosol. Tyrosine transaminase (EC 2.6.1.1, 2.6.1.5, 2.6.1.57), encoded by WP_007571492.1 or WP_007576051.1 or WP_050897072.1.
- Chorismate → Prephenate in the cytosol. Chorismate mutase (EC 5.4.99.5), encoded by WP_007571494.1 or WP_007578319.1 or WP_040598462.1.
- NAD+ + Prephenate → 3-(4-Hydroxyphenyl)pyruvate + CO2 + NADH in the cytosol. Prephenate dehydrogenase (EC 1.3.1.12), encoded by WP_007571474.1.
- H+ + Prephenate → CO2 + H2O + Phenylpyruvate in the cytosol. Prephenate dehydratase (EC 4.2.1.91), encoded by WP_007572521.1.

Genes: WP_007571093.1, WP_007578316.1, WP_007570851.1, WP_007571089.1, WP_040598205.1, WP_007571494.1, WP_007578319.1, WP_040598462.1, WP_007578314.1, WP_007579641.1, WP_007569549.1, WP_007579637.1, WP_007578395.1, WP_007579634.1, WP_007571095.1, WP_007578315.1, WP_007571304.1, WP_007571492.1, WP_007572141.1, WP_007576051.1, WP_007577683.1, WP_050897072.1, WP_007571474.1, WP_007572521.1, WP_007571104.1, WP_007571914.1, WP_007571106.1, WP_007571107.1